D-ribose degradation in Chitinibacter bivalviorum

Class: Carbohydrate metabolism. Proteins placed by automatic annotation (unreviewed entries).

Sub-pathway: D-ribose 5-phosphate from beta-D-ribopyranose
Step 1 of 2: D-ribose pyranase (EC 5.4.99.62). Genes: rbsD (HQ393_12510, A0A7H9BK99)
  beta-D-ribopyranose = beta-D-ribofuranose [RHEA:25432]
Step 2 of 2: ribokinase (EC 2.7.1.15). Genes: rbsK (HQ393_12515, A0A7H9BNU1)
  D-ribose + ATP = D-ribose 5-phosphate + ADP + H(+) [RHEA:13697]
